Target: A0A096MKI6
Organism: Rattus norvegicus (translated from human by orthology)
Evidence: text mining, prediction, high-throughput screens or automatic expansion of pathway diagrams; not curated as such by hand
Identifier: A0A096MKI6

Text-mined or predicted regulation:
1. A6JJR8 acts on A0A096MKI6 [NetworKIN; PMID 17570479]
2. Cdk2 acts on A0A096MKI6 [NetworKIN; PMID 17570479]
3. Csnk1e acts on A0A096MKI6 [NetworKIN; PMID 17570479]
4. Csnk2a2 acts on A0A096MKI6 [NetworKIN; PMID 17570479]
5. Egf acts on A0A096MKI6 [BEL-Large-Corpus; PMID 17081983]
6. Gsk3b acts on A0A096MKI6 [NetworKIN; PMID 17570479]
7. Transcription factors without a cited paper, each regulates transcription of A0A096MKI6: A0A8I5ZMQ8, A6IHU9, E2f4, Esr1, Ets1, Gata2, Hnf4a [PAZAR, DoRothEA confidence D]; A6HTZ6 [ENCODE-proximal]; Snapc4 [ReMap, DoRothEA confidence D]